MapMan bin: 22 > 9 > 1 > 1 > 1
Species: Solanum tuberosum
Database: MapMan bin assignment (Mercator4 v7, UniTato)
Identifier: 22.9.1.1.1
Parent bin: Vesicle trafficking > autophagosome formation > initiation > ATG1-ATG13 kinase complex

Genes assigned to this bin (3):
- Soltu.DM.11G008470
- Soltu.DM.09G001610
- Soltu.DM.10G023020
